Fatty acid beta-oxidation in Catellatospora bangladeshensis

Class: Lipid metabolism. Proteins placed by automatic annotation (unreviewed entries).

Member: 3-hydroxyacyl-CoA dehydrogenase (EC 1.1.1.35). Genes: Cba03nite_10080 (A0A8J3JM80)
  a (3S)-3-hydroxyacyl-CoA + NAD(+) = a 3-oxoacyl-CoA + NADH + H(+) [RHEA:22432]
